Organism: Bos taurus

Inferred computationally, by protein orthology, from the curated human pathway; names of forms and residue numbers follow that pathway's proteins.

Steps in order:

Step 1: Oxysterol binds to the UGT1A3 gene:LXR:RXR:NCOR complex
Inputs: UGT1A3 gene:NR1H2,3:RXR:NCOR + LXR ligand
Outputs: UGT1A3 gene:NR1H2,3:RXR:NR1H2,3 ligand:NCOR
Location: nucleoplasm
Where:
  UGT1A3 gene:NR1H2,3:RXR:NCOR = complex of NCOR1, NCOR2, LXR:RXR, Ghost homologue of UGT1A3 gene
  NCOR1, NCOR2 = any of NCOR1, NCOR2
  LXR:RXR = any of NR1H2:RXRA, NR1H3:RXRB, NR1H3:RXRA
  NR1H2:RXRA = complex of RXRA, NR1H2
  NR1H3:RXRB = complex of NR1H3-1, RXRB
  NR1H3:RXRA = complex of RXRA, NR1H3-1
  LXR ligand = any of 24(S),25-EC, 22R-hydroxycholesterol, Cerebrosterol, 27-OH-CHOL
  24(S),25-EC = 24(S),25-epoxycholesterol
  22R-hydroxycholesterol = (22R)-22-hydroxycholesterol
  Cerebrosterol = (24S)-24-hydroxycholesterol
  27-OH-CHOL = (25R)-cholest-5-ene-3beta,26-diol
  UGT1A3 gene:NR1H2,3:RXR:NR1H2,3 ligand:NCOR = complex of NCOR1, NCOR2, LXR:RXR, Ghost homologue of UGT1A3 gene, LXR ligand
PMID: 16871576
Next: step 2

Step 2: Co-repressor complex dissociates from the transcription unit of the UGT1A3 gene
Inputs: UGT1A3 gene:NR1H2,3:RXR:NR1H2,3 ligand:NCOR
Outputs: NCOR1, NCOR2 + UGT1A3 gene:NR1H2,3:RXR:NR1H2,3 ligand
Location: nucleoplasm
Where:
  UGT1A3 gene:NR1H2,3:RXR:NR1H2,3 ligand = complex of LXR:RXR, Ghost homologue of UGT1A3 gene, LXR ligand
PMID: 16871576, 12897148, 22541735
Next: step 3

Step 3: NCOA1 binds the UGT1A3 gene:LXR:RXR:LXR ligand complex
Inputs: NCOA1 + UGT1A3 gene:NR1H2,3:RXR:NR1H2,3 ligand
Outputs: UGT1A3 gene:NR1H2,3:RXR:NR1H2,3 ligand:NCOA1
Location: nucleoplasm
Where:
  UGT1A3 gene:NR1H2,3:RXR:NR1H2,3 ligand:NCOA1 = complex of NCOA1, LXR:RXR, Ghost homologue of UGT1A3 gene, LXR ligand
PMID: 16871576

Participating genes (7): NCOA1, NCOR1, NCOR2, NR1H2, NR1H3, RXRA, RXRB

Name of the pathway: LXRs regulate gene expression to control bile acid homeostasis
Reactome R-BTA-9623433

Parent pathway: LXR-mediated signaling

PMID: 16871576, 14572640